A KEGG organism pathway
Organism: Bacillus haikouensis (Prokaryotes > Bacteria > Bacilli > Bacillus)
The steps and any description are KEGG's general ones. This genome's genes are matched to them by orthology.

Reactions:
* Daidzin => Daidzein. Daidzin + H2O <=> Daidzein + beta-D-Glucose (R13051, EC 3.2.1.21). Catalysed by beta-glucosidase: bglX (KJK41_05505); beta-glucosidase: KJK41_03760.
* Genistin => Genistein. Genistin + H2O <=> Genistein + beta-D-Glucose (R13052, EC 3.2.1.21). Catalysed by beta-glucosidase: bglX; beta-glucosidase: KJK41_03760.
* Isoquercitrin => Quercetin. Isoquercitrin + H2O <=> Quercetin + beta-D-Glucose (R13065, EC 3.2.1.21). Catalysed by beta-glucosidase: bglX; beta-glucosidase: KJK41_03760.
* Naringenin 7-O-beta-D-glucoside => Naringenin. Naringenin 7-O-beta-D-glucoside + H2O <=> Naringenin + beta-D-Glucose (R13081, EC 3.2.1.21). Catalysed by beta-glucosidase: bglX; beta-glucosidase: KJK41_03760.

The pathway described above: Degradation of flavonoids - Bacillus haikouensis
KEGG pathway bhai00946
Class: Metabolism > Biosynthesis of other secondary metabolites

Flavonoids are polyphenolic compounds with the C6-C3-C6 skeleton structure. Natural flavonoids, including their O-glycoside and C-glycoside forms, are synthesized as plant secondary metabolites and thus ubiquitously found in foods of plant origin. Because of the potential health benefits of dietary flavonoids, there has been much interest in characterizing the involvement of gut microbiome and identifying key metabolites and their interactions. For example, equol metabolized from soy products is known to have estrogenic activity.
